Chromatin organisation > nucleosome remodeling > ALC1 chromatin remodeling complex > ATPase component *(ALC1)
Solanum tuberosum, MapMan bin assignment (Mercator4 v7, UniTato)

Identifier: 11.4.5.1
Parent bin: Chromatin organisation > nucleosome remodeling > ALC1 chromatin remodeling complex

Genes assigned to this bin (1):
- Soltu.DM.01G031270
